Organism: Microbotryum lychnidis-dioicae p1A1 Lamole. Proteins placed by automatic annotation (unreviewed entries).

Member: galactokinase (EC 2.7.1.6). Genes: MVLG_00821 (U5H084)
  alpha-D-galactose + ATP = alpha-D-galactose 1-phosphate + ADP + H(+) [RHEA:13553]
Member: UDP-glucose--hexose-1-phosphate uridylyltransferase (EC 2.7.7.12). Genes: MVLG_02575 (U5H5K6)
  alpha-D-galactose 1-phosphate + UDP-alpha-D-glucose = alpha-D-glucose 1-phosphate + UDP-alpha-D-galactose [RHEA:13989]
Member: UDP-glucose 4-epimerase (EC 5.1.3.2). Genes: MVLG_03671 (U5H8X3)
  UDP-alpha-D-glucose = UDP-alpha-D-galactose [RHEA:22168]

Pathway: galactose metabolism (carbohydrate metabolism) in Microbotryum lychnidis-dioicae p1A1 Lamole.
